S-adenosylmethioninamine biosynthesis in Photorhabdus khanii NC19

Class: Amine and polyamine biosynthesis. Proteins placed by automatic annotation (unreviewed entries).

Sub-pathway: S-adenosylmethioninamine from S-adenosyl-L-methionine
Step 1 of 1: adenosylmethionine decarboxylase (EC 4.1.1.50). Genes: speD (PTE_04088, W3V146)
  S-adenosyl-L-methionine + H(+) = S-adenosyl 3-(methylsulfanyl)propylamine + CO2 [RHEA:15981]
